Organism: Desulfobulbus oralis. Proteins placed by automatic annotation (unreviewed entries).

Sub-pathway: 3-deoxy-D-manno-octulosonate from D-ribulose 5-phosphate
Step 2 of 3: 3-deoxy-8-phosphooctulonate synthase (EC 2.5.1.55). Genes: kdsA (CAY53_02355, A0A2L1GLC6)
  D-arabinose 5-phosphate + phosphoenolpyruvate + H2O = 3-deoxy-alpha-D-manno-2-octulosonate-8-phosphate + phosphate [RHEA:14053]

Pathway: 3-deoxy-D-manno-octulosonate biosynthesis (carbohydrate biosynthesis) in Desulfobulbus oralis.
